A KEGG organism pathway
Organism: Fibrobacter succinogenes (Prokaryotes > Bacteria > Fibrobacterota > Fibrobacter)
Projected from a reference pathway through KEGG orthologs, so not all of it need apply to this organism.

Genes:
- Fisuc_1920: single-stranded-DNA-specific exonuclease RecJ [K07462; EC 3.1.-.-]
- Fisuc_2962: single-strand binding protein [K03111]
- Fisuc_2073: DNA replication and repair protein RecF [K03629]
- Fisuc_2180: DNA repair protein RecO [K03584]
- Fisuc_1146: recombination protein RecR [K06187]
- Fisuc_2373: recA protein [K03553]
- Fisuc_2646: Holliday junction DNA helicase RuvA [K03550]
- Fisuc_2645: Holliday junction DNA helicase RuvB [K03551; EC 5.6.2.4]
- Fisuc_0441: crossover junction endodeoxyribonuclease RuvC [K01159; EC 3.1.21.10]
- Fisuc_0638: DEAD/DEAH box helicase domain protein [K03655; EC 5.6.2.4]
- Fisuc_0942: putative transcriptional regulator [K03655; EC 5.6.2.4]
- Fisuc_1186: putative transcriptional regulator [K03655; EC 5.6.2.4]
- Fisuc_2063: putative transcriptional regulator [K03655; EC 5.6.2.4]
- Fisuc_0972: putative transcriptional regulator [K03655; EC 5.6.2.4]
- Fisuc_1106: putative transcriptional regulator [K03655; EC 5.6.2.4]
- Fisuc_1182: Exodeoxyribonuclease V [K03582; EC 3.1.11.5]
- Fisuc_1181: Exodeoxyribonuclease V RecC subunit [K03583; EC 3.1.11.5]
- Fisuc_2170: helicase, RecD/TraA family [K03581; EC 3.1.11.5]
- Fisuc_1183: Exodeoxyribonuclease V [K03581; EC 3.1.11.5]
- Fisuc_0686: DNA polymerase III, alpha subunit [K02337; EC 2.7.7.7]
- Fisuc_1334: DNA polymerase III, beta subunit [K02338; EC 2.7.7.7]
- Fisuc_0286: DNA polymerase III, subunits gamma and tau [K02343; EC 2.7.7.7]
- Fisuc_0247: DNA polymerase III, delta subunit [K02340; EC 2.7.7.7]
- Fisuc_1919: AAA ATPase [K02341; EC 2.7.7.7]
- Fisuc_1984: DNA polymerase III, epsilon subunit [K02342; EC 2.7.7.7]
- Fisuc_1942: DNA polymerase III, epsilon subunit [K02342; EC 2.7.7.7]
- Fisuc_0413: primosomal protein N' [K04066; EC 5.6.2.4]

The pathway described above: Homologous recombination - Fibrobacter succinogenes
KEGG pathway fsu03440
Class: Genetic Information Processing > Replication and repair

Homologous recombination (HR) is essential for the accurate repair of DNA double-strand breaks (DSBs), potentially lethal lesions. HR takes place in the late S-G2 phase of the cell cycle and involves the generation of a single-stranded region of DNA, followed by strand invasion, formation of a Holliday junction, DNA synthesis using the intact strand as a template, branch migration and resolution. It is investigated that RecA/Rad51 family proteins play a central role. The breast cancer susceptibility protein Brca2 and the RecQ helicase BLM (Bloom syndrome mutated) are tumor suppressors that maintain genome integrity, at least in part, through HR.
